A KEGG organism pathway
Organism: Bacteroides uniformis (Prokaryotes > Bacteria > Bacteroidota > Bacteroides)
The steps and any description are KEGG's general ones. This genome's genes are matched to them by orthology.

## Reactions
1D-myo-Inositol 3-phosphate => myo-Inositol. 1D-myo-Inositol 3-phosphate + H2O <=> myo-Inositol + Orthophosphate (R01187, EC 3.1.3.25). Catalysed by myo-inositol-1(or 4)-monophosphatase: Bun01g_05200.
1-Phosphatidyl-D-myo-inositol => Inositol 1-phosphate. 1-Phosphatidyl-D-myo-inositol + H2O <=> Inositol 1-phosphate + 1,2-Diacyl-sn-glycerol (R03332, EC 4.6.1.13). Catalysed by 1-phosphatidylinositol phosphodiesterase: Bun01g_00760.
Inositol 1-phosphate => myo-Inositol. Inositol 1-phosphate + H2O <=> myo-Inositol + Orthophosphate (R01185, EC 3.1.3.25). Catalysed by myo-inositol-1(or 4)-monophosphatase: Bun01g_05200.
Glycerone phosphate => D-Glyceraldehyde 3-phosphate. D-Glyceraldehyde 3-phosphate <=> Glycerone phosphate (R01015, EC 5.3.1.1). Catalysed by triosephosphate isomerase (TIM): tpiA (Bun01g_00890).
myo-Inositol 4-phosphate => myo-Inositol. myo-Inositol 4-phosphate + H2O <=> myo-Inositol + Orthophosphate (R01186, EC 3.1.3.25). Catalysed by myo-inositol-1(or 4)-monophosphatase: Bun01g_05200.
D-Glucose 6-phosphate <=> 1D-myo-Inositol 3-phosphate (R07324, EC 5.5.1.4). Catalysed by myo-inositol-1-phosphate synthase: Bun01g_20990.

This pathway is Inositol phosphate metabolism - Bacteroides uniformis.
KEGG pathway bun00562
Class: Metabolism > Carbohydrate metabolism
